UDP-alpha-D-glucuronate biosynthesis in Cylindrospermum stagnale PCC 7417

Class: Nucleotide-sugar biosynthesis. Proteins placed by automatic annotation (unreviewed entries).

Sub-pathway: UDP-alpha-D-glucuronate from UDP-alpha-D-glucose
Step 1 of 1: UDP-glucose 6-dehydrogenase (EC 1.1.1.22). Genes: Cylst_3189 (K9X0Q3)
  UDP-alpha-D-glucose + 2 NAD(+) + H2O = UDP-alpha-D-glucuronate + 2 NADH + 3 H(+) [RHEA:23596]
